EMBL GEMs Streptomyces autolyticus CGMCC0516: Transport, Outer Membrane Porin
Organism: Streptomyces autolyticus CGMCC0516
100 reactions and 2 genes.
The model file names no subsystems; reactions are grouped by the subsystem or pathway that their identifiers have in BiGG, VMH, KEGG or MetaCyc, so a group may be only a fragment of its pathway.

1. 23cAMP transport via diffusion (extracellular to periplasm)
   2',3'-Cyclic AMP [extracellular space] ⇌ 2',3'-Cyclic AMP [periplasm]

2. 23cCMP transport via diffusion (extracellular to periplasm)
   2',3'-Cyclic CMP [extracellular space] ⇌ 2',3'-Cyclic CMP [periplasm]

3. 23cGMP transport via diffusion (extracellular to periplasm)
   2',3'-Cyclic GMP [extracellular space] ⇌ 2',3'-Cyclic GMP [periplasm]

4. 23cUMP transport via diffusion (extracellular to periplasm)
   2',3'-Cyclic UMP [extracellular space] ⇌ 2',3'-Cyclic UMP [periplasm]

5. 3 hydroxyphenylacetic acid transport via diffusion extracellular to periplasm
   3 Hydroxyphenylacetic acid [extracellular space] ⇌ 3 Hydroxyphenylacetic acid [periplasm]
   Genes: WP_079257817.1

6. Acetate transport via diffusion (extracellular to periplasm)
   Acetate [extracellular space] ⇌ Acetate [periplasm]
   Genes: WP_079153014.1

7. Adenine transport via diffusion (extracellular to periplasm)
   Adenine [extracellular space] ⇌ Adenine [periplasm]

8. Alpha-ketoglutarate transport via diffusion (extracellular to periplasm)
   2-Oxoglutarate [extracellular space] ⇌ 2-Oxoglutarate [periplasm]

9. Allantoin transport via diffusion (extracellular to periplasm)
   Allantoin [extracellular space] ⇌ Allantoin [periplasm]

10. AMP transport via diffusion (extracellular to periplasm)
   AMP [extracellular space] ⇌ AMP [periplasm]

11. L-arabinose transport via diffusion (extracellular to periplasm)
   L-Arabinose [extracellular space] ⇌ L-Arabinose [periplasm]

12. L-arginine transport via diffusion (extracellular to periplasm)
   L-Arginine [extracellular space] ⇌ L-Arginine [periplasm]

13. Arsenite transport via diffusion (extracellular to periplasm)
   Arsenite [extracellular space] ⇌ Arsenite [periplasm]

14. Butanesulfonate transport via diffusion (extracellular to periplasm)
   Butanesulfonate [extracellular space] ⇌ Butanesulfonate [periplasm]
   Genes: WP_079153014.1

15. Butyrate transport via diffusion (extracellular to periplasm)
   Butyrate (n-C4:0) [extracellular space] ⇌ Butyrate (n-C4:0) [periplasm]
   Genes: WP_079153014.1

16. Calcium (Ca+2) transport via diffusion (extracellular to periplasm), EC 3.6.3.8
   Calcium [extracellular space] ⇌ Calcium [periplasm]
   Genes: WP_079153014.1

17. Cadmium (Cd+2) transport via diffusion (extracellular to periplasm)
   Cadmium [extracellular space] ⇌ Cadmium [periplasm]
   Genes: WP_079153014.1

18. Cellobiose transport transport via diffusion extracellular to periplasm
   Cellobiose [extracellular space] ⇌ Cellobiose [periplasm]
   Genes: WP_079257817.1

19. Cellobiose transport via permease
   Cellobiose [periplasm] → Cellobiose [cytosol]

20. Chloride (Cl-1) transport via diffusion (extracellular to periplasm)
   Chloride [extracellular space] ⇌ Chloride [periplasm]
   Genes: WP_079153014.1

21. CMP transport via diffusion (extracellular to periplasm)
   CMP [extracellular space] ⇌ CMP [periplasm]

22. CO2 transport via diffusion (extracellular to periplasm)
   CO2 [extracellular space] ⇌ CO2 [periplasm]
   Genes: WP_079153014.1

23. Cobalt (Co+2) transport via diffusion (extracellular to periplasm)
   Co2+ [extracellular space] ⇌ Co2+ [periplasm]
   Genes: WP_079153014.1

24. L-carnitine transport via diffusion (extracellular to periplasm)
   L-Carnitine [extracellular space] ⇌ L-Carnitine [periplasm]

25. Copper (Cu+2) transport via diffusion (extracellular to periplasm)
   Cu2+ [extracellular space] ⇌ Cu2+ [periplasm]
   Genes: WP_079153014.1

26. Copper (Cu+1) transport via diffusion (extracellular to periplasm)
   Cu+ [extracellular space] ⇌ Cu+ [periplasm]
   Genes: WP_079153014.1

27. DAMP transport via diffusion (extracellular to periplasm)
   DAMP [extracellular space] ⇌ DAMP [periplasm]

28. D-arabinose transport via diffusion (extracellular to periplasm)
   D Arabinose [extracellular space] ⇌ D Arabinose [periplasm]
   Genes: WP_079257817.1

29. Decanoate transport via diffusion (extracellular to periplasm)
   Decanoate (n-C10:0) [extracellular space] ⇌ Decanoate (n-C10:0) [periplasm]

30. DCMP transport via diffusion (extracellular to periplasm)
   DCMP [extracellular space] ⇌ DCMP [periplasm]

31. DGMP transport via diffusion (extracellular to periplasm)
   DGMP [extracellular space] ⇌ DGMP [periplasm]

32. Deoxyguanosine transport via diffusion (extracellular to periplasm)
   Deoxyguanosine [extracellular space] ⇌ Deoxyguanosine [periplasm]

33. D-lactate transport via diffusion (extracellular to periplasm)
   D-Lactate [extracellular space] ⇌ D-Lactate [periplasm]

34. DTMP transport via diffusion (extracellular to periplasm)
   DTMP [extracellular space] ⇌ DTMP [periplasm]

35. Ethanesulfonate transport via diffusion (extracellular to periplasm)
   Ethanesulfonate [extracellular space] ⇌ Ethanesulfonate [periplasm]
   Genes: WP_079153014.1

36. Ethanol transport via diffusion (extracellular to periplasm)
   Ethanol [extracellular space] ⇌ Ethanol [periplasm]
   Genes: WP_079153014.1

37. Iron (II) transport via diffusion (extracellular to periplasm)
   Fe2+ [extracellular space] ⇌ Fe2+ [periplasm]
   Genes: WP_079153014.1

38. Iron (III) transport via diffusion (extracellular to periplasm)
   Fe3+ [extracellular space] ⇌ Fe3+ [periplasm]
   Genes: WP_079153014.1

39. Formate transport via diffusion (extracellular to periplasm)
   Formate [extracellular space] ⇌ Formate [periplasm]
   Genes: WP_079153014.1

40. Fumarate transport via diffusion (extracellular to periplasm)
   Fumarate [extracellular space] ⇌ Fumarate [periplasm]

41. Glycero-3-phospho-1-inositol transport via diffusion (extracellular to periplasm)
   Sn-Glycero-3-phospho-1-inositol [extracellular space] ⇌ Sn-Glycero-3-phospho-1-inositol [periplasm]

42. D-galactonate transport via diffusion (extracellular to periplasm)
   D-Galactonate [extracellular space] ⇌ D-Galactonate [periplasm]

43. D-galactarte transport via diffusion (extracellular to periplasm)
   D-Galactarate [extracellular space] ⇌ D-Galactarate [periplasm]

44. D-galactose transport via diffusion (extracellular to periplasm)
   D-Galactose [extracellular space] ⇌ D-Galactose [periplasm]

45. D-glucarate transport via diffusion (extracellular to periplasm)
   D-Glucarate [extracellular space] ⇌ D-Glucarate [periplasm]

46. D-glucuronat transport via diffusion (extracellular to periplasm)
   D-Glucuronate [extracellular space] ⇌ D-Glucuronate [periplasm]
   Genes: WP_079153014.1

47. L-glutamine transport via diffusion (extracellular to periplasm)
   L-Glutamine [extracellular space] ⇌ L-Glutamine [periplasm]

48. Glycine betaine transport via diffusion (extracellular to periplasm)
   Glycine betaine [extracellular space] ⇌ Glycine betaine [periplasm]

49. D-glycerate transport via diffusion (extracellular to periplasm)
   (R)-Glycerate [extracellular space] ⇌ (R)-Glycerate [periplasm]

50. Glycerol transport via diffusion (extracellular to periplasm)
   Glycerol [extracellular space] ⇌ Glycerol [periplasm]
   Genes: WP_079153014.1

51. GMP transport via diffusion (extracellular to periplasm)
   GMP [extracellular space] ⇌ GMP [periplasm]

52. H2O transport via diffusion (extracellular to periplasm)
   H2O [extracellular space] ⇌ H2O [periplasm]
   Genes: WP_079153014.1 (can also be spontaneous)

53. Hydrogen transport via diffusion (extracellular to periplasm)
   H2 [extracellular space] ⇌ H2 [periplasm]
   Genes: WP_079153014.1

54. Proton transport via diffusion (extracellular to periplasm)
   H+ [extracellular space] ⇌ H+ [periplasm]
   Genes: WP_079153014.1

55. Hypoxanthine transport via diffusion (extracellular to periplasm)
   Hypoxanthine [extracellular space] ⇌ Hypoxanthine [periplasm]
   Genes: WP_079153014.1

56. Citrate transport via diffusion extracellular to periplasm
   Isocitrate [extracellular space] ⇌ Isocitrate [periplasm]

57. L-isoleucine transport via diffusion (extracellular to periplasm)
   L-Isoleucine [extracellular space] ⇌ L-Isoleucine [periplasm]
   Genes: WP_079153014.1

58. IMP transport via diffusion (extracellular to periplasm)
   IMP [extracellular space] ⇌ IMP [periplasm]

59. Isethionate transport via diffusion (extracellular to periplasm)
   Isethionic acid [extracellular space] ⇌ Isethionic acid [periplasm]
   Genes: WP_079153014.1

60. Potassium transport via diffusion (extracellular to periplasm)
   Potassium [extracellular space] ⇌ Potassium [periplasm]
   Genes: WP_079153014.1

61. L-leucine transport via diffusion (extracellular to periplasm)
   L-Leucine [extracellular space] ⇌ L-Leucine [periplasm]
   Genes: WP_079153014.1

62. L-lactate transport via diffusion (extracellular to periplasm)
   L-Lactate [extracellular space] ⇌ L-Lactate [periplasm]

63. L-lysine transport via diffusion (extracellular to periplasm)
   L-Lysine [extracellular space] ⇌ L-Lysine [periplasm]
   Genes: WP_079153014.1

64. D-Malate transport via diffusion (extracellular to periplasm)
   D-Malate [extracellular space] ⇌ D-Malate [periplasm]

65. Malate transport via diffusion (extracellular to periplasm)
   L-Malate [extracellular space] ⇌ L-Malate [periplasm]

66. Methanol transport via diffusion (extracellular to periplasm)
   Methanol [extracellular space] ⇌ Methanol [periplasm]
   Genes: WP_079153014.1

67. Magnesium (Mg+2) transport via diffusion (extracellular to periplasm)
   Magnesium [extracellular space] ⇌ Magnesium [periplasm]
   Genes: WP_079153014.1

68. Manganese (Mn+2) transport via diffusion (extracellular to periplasm)
   Mn2+ [extracellular space] ⇌ Mn2+ [periplasm]
   Genes: WP_079153014.1

69. Methanesulfonate transport via diffusion (extracellular to periplasm)
   Methanesulfonate [extracellular space] ⇌ Methanesulfonate [periplasm]
   Genes: WP_079153014.1

70. Sodium transport via diffusion (extracellular to periplasm)
   Sodium [extracellular space] ⇌ Sodium [periplasm]
   Genes: WP_079153014.1

71. Ammonia transport via diffusion (extracellular to periplasm)
   Ammonium [extracellular space] ⇌ Ammonium [periplasm]
   Genes: WP_079153014.1 (can also be spontaneous)

72. Nickel transport via diffusion (extracellular to periplasm)
   Nickel [extracellular space] ⇌ Nickel [periplasm]
   Genes: WP_079153014.1

73. Nitrite transport via diffusion (extracellular to periplasm)
   Nitrite [extracellular space] ⇌ Nitrite [periplasm]
   Genes: WP_079153014.1

74. Nitrate transport via diffusion (extracellular to periplasm)
   Nitrate [extracellular space] ⇌ Nitrate [periplasm]
   Genes: WP_079153014.1

75. Oxaloacetate transport via diffusion extracellular to periplasm, EC 5.3.2.2
   Oxaloacetate [extracellular space] ⇌ Oxaloacetate [periplasm]

76. Octanoate transport via diffusion (extracellular to periplasm)
   Octanoate (n-C8:0) [extracellular space] ⇌ Octanoate (n-C8:0) [periplasm]

77. Orotate transport via diffusion (extracellular to periplasm)
   Orotate [extracellular space] ⇌ Orotate [periplasm]

78. Phosphate transport via diffusion (extracellular to periplasm)
   Phosphate [extracellular space] ⇌ Phosphate [periplasm]
   Genes: WP_079153014.1

79. Propionate transport via diffusion
   Propionate (n-C3:0) [extracellular space] ⇌ Propionate (n-C3:0) [periplasm]
   Genes: WP_079153014.1

80. L-Prolinylglycine transport via diffusion (extracellular to periplasm)
   L-Prolinylglycine [extracellular space] ⇌ L-Prolinylglycine [periplasm]

81. Putrescine transport via diffusion (extracellular to periplasm)
   Putrescine [extracellular space] ⇌ Putrescine [periplasm]

82. Pyruvate transport via diffusion (extracellular to periplasm)
   Pyruvate [extracellular space] ⇌ Pyruvate [periplasm]
   Genes: WP_079153014.1

83. Raffinose transport transport via diffusion extracellular to periplasm
   Raffinose [extracellular space] ⇌ Raffinose [periplasm]
   Genes: WP_079257817.1

84. Ribose transport via diffusion (extracellular to periplasm)
   D-Ribose [extracellular space] ⇌ D-Ribose [periplasm]

85. Salicin transport transport via diffusion extracellular to periplasm
   Salicin [extracellular space] ⇌ Salicin [periplasm]
   Genes: WP_079257817.1

86. Shikimate transport via diffusion (extracellular to periplasm)
   Shikimate [extracellular space] ⇌ Shikimate [periplasm]

87. Sulfate transport via diffusion (extracellular to periplasm)
   Sulfate [extracellular space] ⇌ Sulfate [periplasm]
   Genes: WP_079153014.1

88. Succinate transport via diffusion (extracellular to periplasm)
   Succinate [extracellular space] ⇌ Succinate [periplasm]

89. Sulfoaceate transport via diffusion (extracellular to periplasm)
   Sulfoacetate [extracellular space] ⇌ Sulfoacetate [periplasm]
   Genes: WP_079153014.1

90. D-tartrate transport via diffusion (extracellular to periplasm)
   D-tartrate [extracellular space] ⇌ D-tartrate [periplasm]

91. Taurine transport via diffusion (extracellular to periplasm)
   Taurine [extracellular space] ⇌ Taurine [periplasm]
   Genes: WP_079153014.1

92. Trehalose transport via diffusion (extracellular to periplasm)
   Trehalose [extracellular space] ⇌ Trehalose [periplasm]

93. UMP transport via diffusion (extracellular to periplasm)
   UMP [extracellular space] ⇌ UMP [periplasm]

94. Uracil transport via diffusion (extracellular to periplasm)
   Uracil [extracellular space] ⇌ Uracil [periplasm]

95. L-valine transport via diffusion (extracellular to periplasm)
   L-Valine [extracellular space] ⇌ L-Valine [periplasm]
   Genes: WP_079153014.1

96. XMP transport via diffusion (extracellular to periplasm)
   Xanthosine 5'-phosphate [extracellular space] ⇌ Xanthosine 5'-phosphate [periplasm]

97. Xanthosine transport via diffusion (extracellular to periplasm)
   Xanthosine [extracellular space] ⇌ Xanthosine [periplasm]

98. D-xylose transport via diffusion (extracellular to periplasm)
   D-Xylose [extracellular space] ⇌ D-Xylose [periplasm]

99. L-xylulose transport via diffusion (extracellular to periplasm)
   L-Xylulose [extracellular space] ⇌ L-Xylulose [periplasm]

100. Zinc (Zn+2) transport via diffusion (extracellular to periplasm)
   Zinc [extracellular space] ⇌ Zinc [periplasm]
   Genes: WP_079153014.1

Genes: WP_079257817.1, WP_079153014.1